Organism: Amycolatopsis methanolica 239. Proteins placed by automatic annotation (unreviewed entries).

Member. Genes: pgsA (AMETH_2861, A0A076MPU7)
  1,2-di-(9Z-octadecenoyl)-sn-glycero-3-cytidine-5'-diphosphate + 1D-myo-inositol 3-phosphate = 1,2-di-(9Z-octadecenoyl)-sn-glycero-3-phospho-(1D-myo-inositol-3-phosphate) + CMP + H(+) [RHEA:61216]
  a CDP-1,2-diacyl-sn-glycerol + 1D-myo-inositol 3-phosphate = a 1,2-diacyl-sn-glycero-3-phospho-(1D-myo-inositol-3-phosphate) + CMP + H(+) [RHEA:60504]

Pathway: phosphatidylinositol phosphate biosynthesis (phospholipid metabolism) in Amycolatopsis methanolica 239.
